Alginate biosynthesis in Aquisphaera giovannonii

Class: Glycan biosynthesis. Proteins placed by automatic annotation (unreviewed entries).

Other members. Genes: OJF2_01190 (A0A5B9VUA3)
